Glycolysis in Thalassotalea agarivorans

Class: Carbohydrate degradation. Proteins placed by automatic annotation (unreviewed entries).

Sub-pathway: D-glyceraldehyde 3-phosphate and glycerone phosphate from D-glucose
Step 2 of 4: glucose-6-phosphate isomerase (EC 5.3.1.9). Genes: pgi (SAMN05660429_02388, A0A1I0GAW6)
  alpha-D-glucose 6-phosphate = beta-D-fructose 6-phosphate [RHEA:11816]
Step 3 of 4: 6-phosphofructokinase (EC 2.7.1.11). Genes: SAMN05660429_02042 (A0A1I0F2V4)
  beta-D-fructose 6-phosphate + ATP = beta-D-fructose 1,6-bisphosphate + ADP + H(+) [RHEA:16109]
Step 4 of 4: fructose-bisphosphate aldolase (EC 4.1.2.13). Genes: SAMN05660429_00672 (A0A1I0AEY0)
  beta-D-fructose 1,6-bisphosphate = D-glyceraldehyde 3-phosphate + dihydroxyacetone phosphate [RHEA:14729]

Sub-pathway: D-glyceraldehyde 3-phosphate from glycerone phosphate
Step 1 of 1: triose-phosphate isomerase (EC 5.3.1.1). Genes: tpiA (SAMN05660429_02177, A0A1I0FKY6)
  D-glyceraldehyde 3-phosphate = dihydroxyacetone phosphate [RHEA:18585]

Sub-pathway: pyruvate from D-glyceraldehyde 3-phosphate
Step 2 of 5: phosphoglycerate kinase (EC 2.7.2.3). Genes: pgk (SAMN05660429_00671, A0A1I0AGG1)
  (2R)-3-phosphoglycerate + ATP = (2R)-3-phospho-glyceroyl phosphate + ADP [RHEA:14801]
Step 3 of 5: phosphoglycerate mutase (2,3-diphosphoglycerate-dependent) (EC 5.4.2.11); phosphoglycerate mutase (2,3-diphosphoglycerate-independent) (EC 5.4.2.12). Genes: gpmI (SAMN05660429_02901, A0A1I0HQF2)
  (2R)-2-phosphoglycerate = (2R)-3-phosphoglycerate [RHEA:15901]
Step 4 of 5: phosphopyruvate hydratase (EC 4.2.1.11). Genes: eno (SAMN05660429_00407, A0A1H9ZDH3)
  (2R)-2-phosphoglycerate = phosphoenolpyruvate + H2O [RHEA:10164]
Step 5 of 5: pyruvate kinase (EC 2.7.1.40). Genes: SAMN05660429_01986 (A0A1I0EXX7)
  pyruvate + ATP = phosphoenolpyruvate + ADP + H(+) [RHEA:18157]
